# Lipid metabolism > glycerolipid metabolism > phosphatidylserine biosynthesis > base-exchange pathway

Organism: Beta vulgaris subsp. vulgaris
Source: MapMan bin assignment (MapMan store resource 534)

Lipid metabolism > glycerolipid metabolism > phosphatidylserine biosynthesis > base-exchange pathway > base-exchange-type phosphatidylserine synthase (1):
- bv1_011180_hdnk

Identifier: 5.2.6.1
Parent bin: Lipid metabolism > glycerolipid metabolism > phosphatidylserine biosynthesis
Child terms with annotated genes: Lipid metabolism > glycerolipid metabolism > phosphatidylserine biosynthesis > base-exchange pathway > base-exchange-type phosphatidylserine synthase (1)
